# congenital disorder of glycosylation Iu

Organism: Mus musculus
Source: Rat Genome Database disease ontology annotations
Evidence codes: ISO sequence orthology

A congenital disorder of glycosylation I that is characterized by respiratory distress and severe hypotonia at birth, severe global developmental delay, early-onset intractable seizures, myopathic fascies with craniofacial dysmorphism (trigonocephaly/progressive microcephaly, low anterior hairline, arched eyebrows, hypotelorism, strabismus, small nose, prominent philtrum, thin upper lip, high-arched palate, micrognathia, malocclusion), severe, congenital flexion joint contractures and elevated serum creatine kinase levels and has material basis in homozygous or compound heterozygous mutation in the DPM2 gene on chromosome 9q34.

Genes annotated directly (1):
- Dpm2 (dolichyl-phosphate mannosyltransferase subunit 2, regulatory): ISO from OMIM; ISO from ClinVar PMID:23109149

Identifier: DOID:0080571
Synonyms: CDG1U; CDG IU; CDGIU; congenital disorder of glycosylation 1u; congenital disorder of glycosylation type 1U; congenital disorder of glycosylation, type Iu
Parent terms: is a congenital disorder of glycosylation type I; is a autosomal recessive disease
